# Phenazine biosynthesis - Bordetella genomosp. 8
KEGG pathway bgv00405
Organism: Bordetella genomosp. 8 (Prokaryotes > Bacteria > Betaproteobacteria > Bordetella)
Projected from a reference pathway through KEGG orthologs, so not all of it need apply to this organism.
Class: Metabolism > Biosynthesis of other secondary metabolites

## Reactions
- 5-Methylphenazine-1-carboxylate => Pyocyanine. 5-Methylphenazine-1-carboxylate + NADH + Oxygen <=> Pyocyanine + NAD+ + CO2 + H2O (R11346, EC 1.14.13.218). Catalysed by 5-methylphenazine-1-carboxylate 1-monooxygenase: CAL12_25200.
- Chorismate => Anthranilate. Chorismate + L-Glutamine <=> Anthranilate + Pyruvate + L-Glutamate (R00986, EC 4.1.3.27). Catalysed by anthranilate synthase component I: CAL12_26105; anthranilate synthase component II: CAL12_26110.
- Phenazine-1-carboxylate => 1-Hydroxyphenazine. Phenazine-1-carboxylate + NADH + Oxygen + H+ <=> 1-Hydroxyphenazine + NAD+ + CO2 + H2O (R11578, EC 1.14.13.218). Catalysed by 5-methylphenazine-1-carboxylate 1-monooxygenase: CAL12_25200.
